Tyrosine metabolism in Actinopolymorpha singaporensis DSM 22024
Subsystem of EMBL GEMs Actinopolymorpha singaporensis DSM 22024, a genome-scale metabolic model of Actinopolymorpha singaporensis DSM 22024. It holds 6 reactions and 4 genes.
The model file names no subsystems; reactions are grouped by the subsystem or pathway that their identifiers have in BiGG, VMH, KEGG or MetaCyc, so a group may be only a fragment of its pathway.

1. 4 Hydroxyphenylpyruvateoxygen oxidoreductase, EC 1.13.11.27
   3-(4-Hydroxyphenyl)pyruvate + O2 -> CO2 + Homogentisate  (cytosol)
   Genes: WP_092654342.1

2. Homogentisateoxygen 1 2 oxidoreductase  decyclizing, EC 1.13.11.5
   O2 + Homogentisate -> H+ + 4 Maleylacetoacetate  (cytosol)
   Genes: WP_092654352.1

3. Maleylacetoacetate isomerase, EC 5.2.1.2
   4 Maleylacetoacetate -> 4 Fumarylacetoacetate  (cytosol)

4. Fumarylacetoacetase, EC 3.7.1.2
   H2O + 4 Fumarylacetoacetate -> Acetoacetate + Fumarate + H+  (cytosol)
   Genes: WP_092654350.1

5. 5 carboxymethyl 2 hydroxymuconate delta isomerase, EC 5.3.3.10
   5-Carboxymethyl-2-hydroxymuconate -> 5-Carboxy-2-oxohept-3-enedioate  (cytosol)

6. 2-hydroxyhepta-2,4-diene-1,7-dioate isomerase
   2-Hydroxyhepta-2-4-dienedioate <-> 2-Oxohept-3-ene-1,7-dioate  (cytosol)
   Genes: WP_092656230.1

Genes: WP_092654342.1, WP_092654350.1, WP_092654352.1, WP_092656230.1